# RNA processing > organelle machinery > pre-mRNA splicing > mitochondrial RNA splicing > group-II intron splicing > RNA helicase (PMH)

Organism: Allium sativum
Source: MapMan bin assignment (PLAZA 5.0)

Genes assigned to this bin (3):
- Asa6G04136
- Asa1G04570
- Asa4G06129

Identifier: 16.11.4.2.1.4
Parent bin: RNA processing > organelle machinery > pre-mRNA splicing > mitochondrial RNA splicing > group-II intron splicing
